Phenylalanine metabolism - Naasia aerilata
KEGG pathway naei00360
Organism: Naasia aerilata (Prokaryotes > Bacteria > Actinomycetota > Naasia)
Derived from the reference map by orthology, which does not show that the pathway is active here.
Only part of this genome's gene assignments is listed here.
Class: Metabolism > Amino acid metabolism

Reactions:
* trans-Cinnamate => cis-3-(3-Carboxyethenyl)-3,5-cyclohexadiene-1,2-diol. trans-Cinnamate + Oxygen + NADH + H+ <=> cis-3-(3-Carboxyethenyl)-3,5-cyclohexadiene-1,2-diol + NAD+ (R06783, EC 1.14.12.19). Catalysed by 3-phenylpropionate/trans-cinnamate dioxygenase ferredoxin reductase component: GCM126_03980.
* 5-Carboxy-2-pentenoyl-CoA => (3S)-3-Hydroxyadipyl-CoA. 5-Carboxy-2-pentenoyl-CoA + H2O <=> (3S)-3-Hydroxyadipyl-CoA (R06942, EC 4.2.1.17). Catalysed by enoyl-CoA hydratase: paaG_1 (GCM126_00160).
* (3S)-3-Hydroxyadipyl-CoA => 3-Oxoadipyl-CoA. (3S)-3-Hydroxyadipyl-CoA + NAD+ <=> 3-Oxoadipyl-CoA + NADH + H+ (R06941, EC 1.1.1.157). Catalysed by 3-hydroxybutyryl-CoA dehydrogenase: GCM126_04550, GCM126_14040.
* Phenylpropanoate => cis-3-(Carboxy-ethyl)-3,5-cyclo-hexadiene-1,2-diol. Phenylpropanoate + Oxygen + NADH + H+ <=> cis-3-(Carboxy-ethyl)-3,5-cyclo-hexadiene-1,2-diol + NAD+ (R06782, EC 1.14.12.19). Catalysed by 3-phenylpropionate/trans-cinnamate dioxygenase ferredoxin reductase component: GCM126_03980.
* Phenylpyruvate <=> L-Phenylalanine. L-Phenylalanine + 2-Oxoglutarate <=> Phenylpyruvate + L-Glutamate (R00694, EC 2.6.1.9). Catalysed by histidinol-phosphate aminotransferase: pat (GCM126_12560).
* 2-Phenylacetamide => Phenylacetic acid. 2-Phenylacetamide + H2O <=> Phenylacetic acid + Ammonia (R02540, EC 3.5.1.4). Catalysed by amidase: GCM126_15640, GCM126_19870.
